A KEGG organism pathway
Organism: Treponema pallidum subsp. pallidum Nichols (Prokaryotes > Bacteria > Spirochaetota > Treponema)
Genes are placed on KEGG's reference pathway by orthology. The organism may not use every step.
Only part of this genome's gene assignments is listed here.

Genes
  xthA (TPANIC_0125): exodeoxyribonuclease III [K01142; EC 3.1.11.2]
  lig (TPANIC_0634): DNA ligase (NAD+) [K01972; EC 6.5.1.2]
  mutY (TPANIC_0343): A/G-specific adenine glycosylase [K03575; EC 3.2.2.31]
  recJ (TPANIC_0704): single-stranded-DNA-specific exonuclease [K07462; EC 3.1.-.-]
  nth (TPANIC_0775): endonuclease III [K10773; EC 3.2.2.-, 4.2.99.18]
  udg (TPANIC_0229): uracil-DNA glycosylase [K21929; EC 3.2.2.27]

The pathway described above: Base excision repair - Treponema pallidum subsp. pallidum Nichols
KEGG pathway tpw03410
Class: Genetic Information Processing > Replication and repair
